Tetrahydrofolate interconversion in Lachancea fermentati

Class: One-carbon metabolism. Proteins placed by automatic annotation (unreviewed entries).

Member: glycine hydroxymethyltransferase (EC 2.1.2.1). Genes: LAFE_0B08900G (A0A1G4M8D1), LAFE_0F07866G (A0A1G4MFD8)
  (6R)-5,10-methylene-5,6,7,8-tetrahydrofolate + glycine + H2O = (6S)-5,6,7,8-tetrahydrofolate + L-serine [RHEA:15481]
Member: methylenetetrahydrofolate dehydrogenase (NADP(+)) (EC 1.5.1.5); methenyltetrahydrofolate cyclohydrolase (EC 3.5.4.9); formate--tetrahydrofolate ligase (EC 6.3.4.3). Genes: LAFE_0A07514G (A0A1G4M782), LAFE_0G15940G (A0A1G4MIG5)
  (6R)-5,10-methylene-5,6,7,8-tetrahydrofolate + NADP(+) = (6R)-5,10-methenyltetrahydrofolate + NADPH [RHEA:22812]
  (6R)-5,10-methenyltetrahydrofolate + H2O = (6R)-10-formyltetrahydrofolate + H(+) [RHEA:23700]
  (6S)-5,6,7,8-tetrahydrofolate + formate + ATP = (6R)-10-formyltetrahydrofolate + ADP + phosphate [RHEA:20221]
Other members. Genes: LAFE_0C06898G (A0A1G4M9R0), LAFE_0H04544G (A0A1G4MJJ3)
